Sirpa
Organism: Mus musculus (translated from human by orthology)
Identifier: P97797
Protein name: Tyrosine-protein phosphatase non-receptor type substrate 1

Regulation collected from pathway and interaction resources:
- Cd47 acts on Sirpa [Adhesome, CellPhoneDB, HINT, HPRD, ICELLNET, InnateDB, SPIKE, Wang, Wojtowicz2020, connectomeDB2020; PMID 12972543, 16081415, 17070842, 18045614, 18633106, 15294972, 15842360, 22511785, 18657508, 24550402, 33961781, 36080360, 16291597, 9872987, 16189514, 10572074]
- Ptpn11 (Tyrosine-protein phosphatase non-receptor type 11) inhibits Sirpa [Adhesome, DEPOD, HINT, HPRD, NetPath, SPIKE, Wang; PMID 11036942, 18233962, 18471880, 9062191, 8910355, 8943344, 19299420, 20473329, 33961781, 12483539, 18450421]
- Ptpn6 (Tyrosine-protein phosphatase non-receptor type 6) inhibits Sirpa [Adhesome, BioGRID, HINT, HPRD, Lit-BM-17, SPIKE, Wang; PMID 10660565, 10660620, 16920950, 17954568, 18233962, 14662855, 8943344, 9632768, 16189514]
- Igf1r activates Sirpa [PhosphoSite, SignaLink3, iPTMnet; PMID 10842184, 18233962, 21799000, 11779860, 23331499]
- Jak2 (Tyrosine-protein kinase JAK2) acts on Sirpa [HPRD, HPRD-phos, PhosphoPoint, PhosphoSite, iPTMnet; PMID 10842184, 17016520, 17389395]
- Matk acts on Sirpa [HINT, PhosphoSite, iPTMnet; PMID 17999719, 19299420, 21799000]
- Cd69 (Early activation antigen CD69) acts on Sirpa [Cellinker; PMID 32589946]
- Chl1 (Neural cell adhesion molecule L1-like protein) acts on Sirpa [Cellinker; PMID 32589946]
- Csf1 (Macrophage colony-stimulating factor 1) acts on Sirpa [CellTalkDB; PMID 32103204]
- Lrpap1 (Alpha-2-macroglobulin receptor-associated protein) acts on Sirpa [Cellinker; PMID 32589946]
- Sftpd (Pulmonary surfactant-associated protein D) acts on Sirpa [CellTalkDB, Cellinker, ICELLNET, LRdb, connectomeDB2020; PMID 22511785]
- Tpsg1 acts on Sirpa [Cellinker; PMID 32589946]
- Vwf acts on Sirpa [CellTalkDB, Fantom5, STRING, iTALK; PMID 32196115]
- Signalling regulators without a cited paper, each acts on Sirpa: Cga, Lhb, Papln [Fantom5, STRING, iTALK]; Thbs1 [Guide2Pharma]
- Transcription factors without a cited paper, each regulates transcription of Sirpa: E2f4 [ARACNe-GTEx, PAZAR, RegNetwork, TRED, DoRothEA confidence A]
- Phosphorylation at Tyr436 by Matk [PhosphoSite]
- Phosphorylation at Tyr464 by Matk [PhosphoSite]
- Phosphorylation at Tyr481 by Igf1r [PhosphoSite]
- Phosphorylation at Tyr505 by Jak2 [HPRD, KEA, PhosphoSite; PMID 10842184, 17016520, 17389395]; Igf1r [PhosphoSite]
- Binding partners, no direction known: Il1rap [HPRD, NetPath, SPIKE, Wang; PMID 12483539]; Nol3 [HPRD, HuRI, SPIKE; PMID 16189514]; Shc1 [Adhesome, Wang; PMID 15888547, 18633106]; Sirpa [HINT, NetPath; PMID 17369261, 18657508, 31257988, 38319147, 18450421]; Trim2 [HPRD, HuRI, SPIKE; PMID 16189514]